Coenzyme metabolism > tetrapyrrol biosynthesis > siroheme biosynthesis
Quercus lobata, MapMan bin assignment (PLAZA 5.0)

Identifier: 7.12.3
Parent bin: Coenzyme metabolism > tetrapyrrol biosynthesis
Child terms with annotated genes: Coenzyme metabolism > tetrapyrrol biosynthesis > siroheme biosynthesis > uroporphyrinogen III methyltransferase (1); Coenzyme metabolism > tetrapyrrol biosynthesis > siroheme biosynthesis > sirohydrochlorin ferrochelatase (4)

Coenzyme metabolism > tetrapyrrol biosynthesis > siroheme biosynthesis > uroporphyrinogen III methyltransferase (1):
- QL04p003263

Coenzyme metabolism > tetrapyrrol biosynthesis > siroheme biosynthesis > sirohydrochlorin ferrochelatase (4):
LOC115976611, QL04p095684, QL09p000526, QL10p029699
